L-histidine degradation into L-glutamate in Ramlibacter humi

Class: Amino-acid degradation. Proteins placed by automatic annotation (unreviewed entries).

Sub-pathway: N-formimidoyl-L-glutamate from L-histidine
Step 1 of 3: histidine ammonia-lyase (EC 4.3.1.3). Genes: hutH (EZ216_16450, A0A4Z0BFV2)
  L-histidine = trans-urocanate + NH4(+) [RHEA:21232]
Step 2 of 3: urocanate hydratase (EC 4.2.1.49). Genes: hutU (EZ216_16445, A0A4Z0BHI1)
  4-imidazolone-5-propanoate = trans-urocanate + H2O [RHEA:13101]
Step 3 of 3: imidazolonepropionase (EC 3.5.2.7). Genes: hutI (EZ216_16430, A0A4Z0BJW8)
  4-imidazolone-5-propanoate + H2O = N-formimidoyl-L-glutamate [RHEA:23660]
